A KEGG organism pathway
Organism: Malaciobacter molluscorum (Prokaryotes > Bacteria > Campylobacterota > Malaciobacter)
The steps and any description are KEGG's general ones. This genome's genes are matched to them by orthology.

[Reaction sequence 1]
1) L-Serine => O-Acetyl-L-serine. L-Serine + Acetyl-CoA <=> O-Acetyl-L-serine + CoA (R00586, EC 2.3.1.30). Catalysed by serine O-acetyltransferase: cysE (AMOL_1691).
2) O-Acetyl-L-serine + Hydrogen sulfide => L-Cysteine. O-Acetyl-L-serine + Hydrogen sulfide <=> L-Cysteine + Acetate (R00897, EC 2.5.1.47). Catalysed by cysteine synthase: cysK (AMOL_2746).

[Reaction sequence 2 (genes listed for only part of it)]
1) Sulfate <=> Adenylyl sulfate. ATP + Sulfate <=> Diphosphate + Adenylyl sulfate (R00529, EC 2.7.7.4). Catalysed by sulfate adenylyltransferase subunit 1: cysN (AMOL_2750); sulfate adenylyltransferase subunit 2: cysD (AMOL_2749).
2) Adenylyl sulfate => 3'-Phosphoadenylyl sulfate. Reaction R00509. No gene is listed for this step.
3) 3'-Phosphoadenylyl sulfate => Sulfite. Thioredoxin + 3'-Phosphoadenylyl sulfate <=> Thioredoxin disulfide + Sulfite + Adenosine 3',5'-bisphosphate (R02021, EC 1.8.4.8). Catalysed by phosphoadenosine phosphosulfate reductase: cysH (AMOL_2748).
4) Sulfite <=> Hydrogen sulfide. Hydrogen sulfide + 6 Oxidized ferredoxin + 3 H2O <=> Sulfite + 6 Reduced ferredoxin + 6 H+ (R00859, EC 1.8.7.1). Catalysed by sulfite reductase (ferredoxin): nirA (AMOL_2372), cysI (AMOL_2751).

[Further reactions]
  Thiosulfate => Tetrathionate. 2 Thiosulfate + 2 Ferricytochrome c <=> Tetrathionate + 2 Ferrocytochrome c (R00029, EC 1.8.2.2). Catalysed by thiosulfate dehydrogenase: AMOL_1833.
  Thiosulfate => Sulfate. Thiosulfate + 5 H2O + 8 Ferricytochrome c <=> 2 Sulfate + 8 Ferrocytochrome c + 10 H+ (R10151). Catalysed by L-cysteine S-thiosulfotransferase: soxA (AMOL_0624); L-cysteine S-thiosulfotransferase: soxX (AMOL_0621); S-sulfosulfanyl-L-cysteine sulfohydrolase: soxB (AMOL_0627); sulfane dehydrogenase subunit SoxC: soxC (AMOL_0619); sulfur-oxidizing protein SoxY: soxY (AMOL_0622); sulfur-oxidizing protein SoxZ: soxZ (AMOL_0623); S-disulfanyl-L-cysteine oxidoreductase SoxD: soxD (AMOL_0620).
  3'-Phosphoadenylyl sulfate => Adenylyl sulfate. 3'-Phosphoadenylyl sulfate + H2O <=> Adenylyl sulfate + Orthophosphate (R00508, EC 3.1.3.7). Catalysed by bifunctional oligoribonuclease and PAP phosphatase NrnA: nrnA (AMOL_0312).
  O-Succinyl-L-homoserine + Hydrogen sulfide => Succinate + L-Homocysteine. O-Succinyl-L-homoserine + Hydrogen sulfide <=> L-Homocysteine + Succinate (R01288, EC 2.5.1.48). Catalysed by cystathionine gamma-synthase: AMOL_0702.
  Dimethyl sulfoxide => Dimethyl sulfide. Dimethyl sulfide + Menaquinone + H2O <=> Dimethyl sulfoxide + Menaquinol (R09501, EC 1.8.5.3). Catalysed by anaerobic dimethyl sulfoxide reductase subunit A: dmsA (AMOL_0111); anaerobic dimethyl sulfoxide reductase subunit B: dmsB (AMOL_0112).
  Thiosulfate <=> Hydrogen sulfide + Sulfite. Thiosulfate + Menaquinol <=> Sulfite + Hydrogen sulfide + Menaquinone (R10149, EC 1.8.5.5). Catalysed by thiosulfate reductase / polysulfide reductase chain A: AMOL_1120, AMOL_1900.
  L-Homoserine => O-Succinyl-L-homoserine. Succinyl-CoA + L-Homoserine <=> CoA + O-Succinyl-L-homoserine (R01777, EC 2.3.1.46). Catalysed by homoserine O-acetyltransferase/O-succinyltransferase: metX (AMOL_1198).

This pathway is Sulfur metabolism - Malaciobacter molluscorum.
KEGG pathway amol00920
Class: Metabolism > Energy metabolism

[Modules complete in this genome]
  Cysteine biosynthesis, serine => cysteine (M00021)
  Sulfur oxidation, SOX system, thiosulfate => sulfate (M00595)
